MapMan bin: Protein biosynthesis > mRNA quality control > Exon Junction complex (EJC) > peripheral components > component ACINUS
Species: Gossypium hirsutum
Database: MapMan bin assignment (PLAZA 5.0)
Identifier: 17.3.1.2.4
Parent bin: Protein biosynthesis > mRNA quality control > Exon Junction complex (EJC) > peripheral components

Genes assigned to this bin (6):
- Gohir.A02G133000
- Gohir.A02G133100
- Gohir.A12G091100
- Gohir.D03G044400
- Gohir.D03G044500
- Gohir.D12G094500
